Pyridoxal 5'-phosphate biosynthesis in Natrinema gari JCM 14663

Class: Cofactor biosynthesis. Proteins placed by automatic annotation (unreviewed entries).

Member: pyridoxal 5'-phosphate synthase (glutamine hydrolyzing) (EC 4.3.3.6). Genes: pdxS (C486_08380, L9Z318)
  aldehydo-D-ribose 5-phosphate + D-glyceraldehyde 3-phosphate + L-glutamine = pyridoxal 5'-phosphate + L-glutamate + phosphate + 3 H2O + H(+) [RHEA:31507]
Member: pyridoxal 5'-phosphate synthase (glutamine hydrolyzing) (EC 4.3.3.6); glutaminase (EC 3.5.1.2). Genes: pdxT (C486_10200, L9Z4H0)
  aldehydo-D-ribose 5-phosphate + D-glyceraldehyde 3-phosphate + L-glutamine = pyridoxal 5'-phosphate + L-glutamate + phosphate + 3 H2O + H(+) [RHEA:31507]
  L-glutamine + H2O = L-glutamate + NH4(+) [RHEA:15889]
